Pathway: Arginine and proline metabolism - Promethearchaeum syntrophicum
KEGG pathway psyt00330
Organism: Promethearchaeum syntrophicum (Prokaryotes > Archaea > Promethearchaeota > Promethearchaeum)
Genes are placed on KEGG's reference pathway by orthology. The organism may not use every step.
Class: Metabolism > Amino acid metabolism

[Polyamine biosynthesis, arginine => agmatine => putrescine => spermidine (module M00133, partly present)]
Step 1: L-Arginine => Agmatine. L-Arginine <=> Agmatine + CO2 (R00566, EC 4.1.1.19). Catalysed by arginine decarboxylase: pdaD (DSAG12_02237).
Step 2: Agmatine => Putrescine. Reaction R01157. No gene is listed for this step.
Step 3: New starting compound: S-Adenosyl-L-methionine => S-Adenosylmethioninamine. S-Adenosyl-L-methionine + H+ <=> S-Adenosylmethioninamine + CO2 (R00178, EC 4.1.1.50). Catalysed by S-adenosylmethionine decarboxylase: speH (DSAG12_02778).
Step 4: S-Adenosylmethioninamine + Putrescine => Spermidine. Reaction R01920. No gene is listed for this step.

[Further reactions]
L-Ornithine <=> L-Glutamate 5-semialdehyde. L-Ornithine + 2-Oxoglutarate <=> L-Glutamate 5-semialdehyde + L-Glutamate (R00667, EC 2.6.1.13). Catalysed by ornithine--oxo-acid transaminase: hemL_4 (DSAG12_02326).
Putrescine => N-Acetylputrescine. Acetyl-CoA + Putrescine <=> CoA + N-Acetylputrescine (R01154, EC 2.3.1.57). Catalysed by diamine N-acetyltransferase: DSAG12_00572.
Hydroxyproline => (S)-1-Pyrroline-5-carboxylate. Hydroxyproline <=> (S)-1-Pyrroline-5-carboxylate + H2O (R11819, EC 4.2.1.172). Catalysed by trans-4-hydroxy-L-proline dehydratase: DSAG12_03102.
L-erythro-4-Hydroxyglutamate => (4R)-4-Hydroxy-2-oxoglutarate. L-erythro-4-Hydroxyglutamate + 2-Oxoglutarate <=> (4R)-4-Hydroxy-2-oxoglutarate + L-Glutamate (R05052, EC 2.6.1.1). Catalysed by aspartate aminotransferase: DSAG12_02908, aspC_2 (DSAG12_01408).
